Organism: Rattus norvegicus (translated from human by orthology)
Evidence: text mining, prediction, high-throughput screens or automatic expansion of pathway diagrams; not curated as such by hand

Text-mined or predicted regulation:
Egr1 induces transcription of [this gene product] [ExTRI, PAZAR, DoRothEA confidence D; PMID 23029358, 24473123]
Hes1 (Transcription factor HES-1) induces transcription of [this gene product] [ExTRI; PMID 21640102, 22529374]
Mef2c induces transcription of [this gene product] [ExTRI; PMID 16510869, 24473123]
Tp53 (Cellular tumor antigen p53) induces transcription of [this gene product] [ExTRI; PMID 17317671, 24473123]
A6HC66 regulates transcription of [this gene product] [HTRIdb, PAZAR, DoRothEA confidence D; PMID 19828020]
Bcl6 induces transcription of [this gene product] [ExTRI; PMID 20230751]
Transcription factors without a cited paper, each regulates transcription of [this gene product]: A0A8I5ZMQ8, A6KC47, E2f4, Ets1, Fos, Gata2, Gata3, Hnf4a, Spi1, Tfap2c [PAZAR, DoRothEA confidence D]

Target: Maml1
Identifier: D4A930